Lipid IV(A) biosynthesis in Bacteroides reticulotermitis

Class: Glycolipid biosynthesis. Proteins placed by automatic annotation (unreviewed entries).

Sub-pathway: lipid IV(A) from (3R)-3-hydroxytetradecanoyl-[acyl-carrier-protein] and UDP-N-acetyl-alpha-D-glucosamine
Step 2 of 6: UDP-3-O-acyl-N-acetylglucosamine deacetylase (EC 3.5.1.108); 3-hydroxyacyl-[acyl-carrier-protein] dehydratase (EC 4.2.1.59). Genes: lpxC (GGR06_002442, A0A840CX21)
  a UDP-3-O-[(3R)-3-hydroxyacyl]-N-acetyl-alpha-D-glucosamine + H2O = a UDP-3-O-[(3R)-3-hydroxyacyl]-alpha-D-glucosamine + acetate [RHEA:67816]
  a (3R)-hydroxyacyl-[ACP] = a (2E)-enoyl-[ACP] + H2O [RHEA:13097]
Step 6 of 6: tetraacyldisaccharide 4'-kinase (EC 2.7.1.130). Genes: lpxK (GGR06_003556, A0A840D8E8)
  a lipid A disaccharide + ATP = a lipid IVA + ADP + H(+) [RHEA:67840]
